ATXN2L: predicted functional interactions
Reactome functional interaction network. Organism: Homo sapiens.

- ATXN2L has a predicted functional interaction (classifier score) with ATXN2 (0.95), DDX6 (0.99), G3BP1 (0.94), G3BP2 (0.96), LSM12 (0.93), NUFIP2 (0.89), PABPC4 (0.89), PUM1 (0.88), PUM2 (0.88), UBAP2L (0.88), YTHDF2 (0.89).